Organism: Pantoea conspicua. Proteins placed by automatic annotation (unreviewed entries).

Sub-pathway: D-glycero-alpha-D-manno-heptose 7-phosphate and D-glycero-beta-D-manno-heptose 7-phosphate from sedoheptulose 7-phosphate
Step 1 of 1: D-sedoheptulose-7-phosphate isomerase (EC 5.3.1.28). Genes: gmhA (HA41_08580, A0A1X1BX80)
  2 D-sedoheptulose 7-phosphate = D-glycero-alpha-D-manno-heptose 7-phosphate + D-glycero-beta-D-manno-heptose 7-phosphate [RHEA:27489]

Pathway: D-glycero-D-manno-heptose 7-phosphate biosynthesis (carbohydrate biosynthesis) in Pantoea conspicua.
